Organism: Vibrio navarrensis. Proteins placed by automatic annotation (unreviewed entries).

Member: phosphatidylglycerol--prolipoprotein diacylglyceryl transferase (EC 2.5.1.145). Genes: lgt (EA26_03490, A0A099LQT0)
  L-cysteinyl-[prolipoprotein] + a 1,2-diacyl-sn-glycero-3-phospho-(1'-sn-glycerol) = an S-1,2-diacyl-sn-glyceryl-L-cysteinyl-[prolipoprotein] + sn-glycerol 1-phosphate + H(+) [RHEA:56712]

Pathway: lipoprotein biosynthesis (diacylglyceryl transfer) (protein modification) in Vibrio navarrensis.
